MapMan bin: RNA processing > organelle machinery > pre-RNA splicing > plastidial RNA splicing > splicing factor (PBF2)
Species: Zea mays
Database: MapMan bin assignment (MapMan store resource 537)
Identifier: 16.6.1.1.16
Parent bin: RNA processing > organelle machinery > pre-RNA splicing > plastidial RNA splicing

Genes assigned to this bin (1):
- Zm00001d031526
